Pyrimidine biosynthesis in Muriicola soli MMS17-SY002

Genome GCF_004139715.1 (Bacteroidota); 9 of 10 orthologous groups present.

- PyrB, Asparta (COG0540; Hte carbamoyltransferase, catalytic subunit): EQY75_RS04015 (WP_129603085.1, 308 aa)
- AllB, Dihydroorotase (COG0044; EC 3.5.2.3): EQY75_RS06840 (WP_129604168.1, 420 aa), EQY75_RS11525 (WP_129606001.1, 445 aa)
- PyrD, Dihydroorotate dehydrogenase (COG0167; EC 1.3.5.2): EQY75_RS09080 (WP_129605184.1, 346 aa)
- PyrE, Orotate phosphoribosyltransferase (COG0461; EC 2.4.2.10): EQY75_RS02500 (WP_129602586.1, 213 aa)
- PyrF, Orotidine-5'-phosphate decarboxylase (COG0284; EC 4.1.1.23): EQY75_RS09320 (WP_129605288.1, 272 aa)
- Adk, Adenylate kinase (COG0563; EC 2.7.4.3): EQY75_RS05395 (WP_129603555.1, 184 aa), EQY75_RS10305 (WP_129605604.1, 373 aa)
- PyrH, Uridylate kinase (COG0528; EC 2.7.4.22): EQY75_RS01145 (WP_129602109.1, 235 aa)
- Ndk, Nucleoside diphosphate kinase (COG0105; EC 2.7.4.6): EQY75_RS08595 (WP_129604964.1, 139 aa)
- PyrG, CTP synthase (UTP-ammonia lyase) (COG0504; EC 6.3.4.2): EQY75_RS03790 (WP_129603007.1, 545 aa)
Not found in this genome: PyrC (COG0418)
